Aminobenzoate degradation - Oricola thermophila
KEGG pathway orm00627
Organism: Oricola thermophila (Prokaryotes > Bacteria > Alphaproteobacteria > Oricola)
Projected from a reference pathway through KEGG orthologs, so not all of it need apply to this organism.
Class: Metabolism > Xenobiotics biodegradation and metabolism

Reactions
- Benzoyl phosphate => Benzoate. Benzoyl phosphate + H2O <=> Benzoate + Orthophosphate (R01421, EC 3.6.1.7). Catalysed by acylphosphatase: HTY61_03840.
- 4-Hydroxy-3-methoxy-benzaldehyde => Vanillate. 4-Hydroxy-3-methoxy-benzaldehyde + NAD+ + H2O <=> Vanillate + NADH + H+ (R05699, EC 1.2.1.67). Catalysed by vanillin dehydrogenase: HTY61_03510, HTY61_11410.
- 3,4-Dihydroxybenzoate => 4-Carboxy-2-hydroxymuconate semialdehyde. 3,4-Dihydroxybenzoate + Oxygen <=> 4-Carboxy-2-hydroxymuconate semialdehyde (R01632, EC 1.13.11.8). Catalysed by protocatechuate 4,5-dioxygenase, alpha chain: HTY61_00095, ligA (HTY61_01660); protocatechuate 4,5-dioxygenase, beta chain: HTY61_00090, HTY61_01665.
- Vanillate => 3,4-Dihydroxybenzoate. Vanillate + Tetrahydrofolate <=> 3,4-Dihydroxybenzoate + 5-Methyltetrahydrofolate (R10136, EC 2.1.1.341). Catalysed by vanillate/3-O-methylgallate O-demethylase: HTY61_01840.
- Phenol => Catechol. Phenol + Oxygen + NADPH + H+ <=> Catechol + NADP+ + H2O (R00815, EC 1.14.13.7). Catalysed by phenol 2-monooxygenase (NADPH): HTY61_12230.
- Crotonoyl-CoA => (S)-3-Hydroxybutanoyl-CoA. (S)-3-Hydroxybutanoyl-CoA <=> Crotonoyl-CoA + H2O (R03026, EC 4.2.1.17). Catalysed by enoyl-CoA hydratase: HTY61_00170, HTY61_14170.
- 3-O-Methylgallate => 2-Pyrone-4,6-dicarboxylate. 3-O-Methylgallate + Oxygen <=> 2-Pyrone-4,6-dicarboxylate + Methanol (R04280, EC 1.13.11.8). Catalysed by protocatechuate 4,5-dioxygenase, alpha chain: HTY61_00095, ligA; protocatechuate 4,5-dioxygenase, beta chain: HTY61_00090, HTY61_01665.
- 2-Pyrone-4,6-dicarboxylate => (1E)-4-Oxobut-1-ene-1,2,4-tricarboxylate. 2-Pyrone-4,6-dicarboxylate + H2O <=> (1E)-4-Oxobut-1-ene-1,2,4-tricarboxylate (R04277, EC 3.1.1.57). Catalysed by 2-pyrone-4,6-dicarboxylate lactonase: HTY61_00100.
- 3-O-Methylgallate => Gallate. 3-O-Methylgallate + Tetrahydrofolate <=> Gallate + 5-Methyltetrahydrofolate (R09271, EC 2.1.1.341). Catalysed by vanillate/3-O-methylgallate O-demethylase: HTY61_01840.
- Gallate => (1E)-4-Oxobut-1-ene-1,2,4-tricarboxylate. Gallate + Oxygen <=> (1E)-4-Oxobut-1-ene-1,2,4-tricarboxylate (R09565, EC 1.13.11.8). Catalysed by protocatechuate 4,5-dioxygenase, alpha chain: HTY61_00095, ligA; protocatechuate 4,5-dioxygenase, beta chain: HTY61_00090, HTY61_01665.
- 3-O-Methylgallate => 4-Carboxy-2-hydroxy-6-methoxy-6-oxohexa-2,4-dienoate. 3-O-Methylgallate + Oxygen <=> 4-Carboxy-2-hydroxy-6-methoxy-6-oxohexa-2,4-dienoate (R09272, EC 1.13.11.8). Catalysed by protocatechuate 4,5-dioxygenase, alpha chain: HTY61_00095, ligA; protocatechuate 4,5-dioxygenase, beta chain: HTY61_00090, HTY61_01665.
- 2-Hydroxy-2-hydropyrone-4,6-dicarboxylate + NAD+ <=> 2-Pyrone-4,6-dicarboxylate + NADH + H+ (R04278, EC 1.1.1.312). Catalysed by 2-hydroxy-4-carboxymuconate semialdehyde hemiacetal dehydrogenase: HTY61_00110.
- 2-Hydroxy-2-hydropyrone-4,6-dicarboxylate + NADP+ <=> 2-Pyrone-4,6-dicarboxylate + NADPH + H+ (R04279, EC 1.1.1.312). Catalysed by 2-hydroxy-4-carboxymuconate semialdehyde hemiacetal dehydrogenase: HTY61_00110.

Other genes on the map
- HTY61_03480: aldehyde dehydrogenase
